Enzyme classification > EC_6 ligases > EC_6.5 ligase forming phosphoric ester bond
Oryza sativa ssp. japonica, MapMan bin assignment (PLAZA 5.0)

Identifier: 50.6.5
Parent bin: Enzyme classification > EC_6 ligases

Genes assigned to this bin (1):
- LOC4324149 (DNA ligase 6)
